Vitamins and Cofactor Biosynthesis in Mycobacterium fragae DSM 45731
Subsystem of EMBL GEMs Mycobacterium fragae DSM 45731, a genome-scale metabolic model of Mycobacterium fragae DSM 45731. It holds 7 reactions and 4 genes.
The model file names no subsystems; reactions are grouped by the subsystem or pathway that their identifiers have in BiGG, VMH, KEGG or MetaCyc, so a group may be only a fragment of its pathway.

reaction | equation | compartment | EC | gene rule | PMID
ACPS: Acyl Carrier Protein Synthase | CoA + H2O → 2 H+ + Pantetheine 4'-phosphate + Adenosine 3',5'-bisphosphate | cytosol | 3.6.1.- | WP_085200185.1 | -
HMPK2: Hydroxymethylpyrimidine kinase (CTP) | 4-Amino-5-hydroxymethyl-2-methylpyrimidine + CTP → 4-Amino-2-methyl-5-phosphomethylpyrimidine + CDP + H+ | cytosol | - | WP_085197780.1 | -
HMPK3: Hydroxymethylpyrimidine kinase (UTP) | 4-Amino-5-hydroxymethyl-2-methylpyrimidine + UTP → 4-Amino-2-methyl-5-phosphomethylpyrimidine + H+ + UDP | cytosol | - | WP_085197780.1 | -
HMPK4: Hydroxymethylpyrimidine kinase (GTP) | 4-Amino-5-hydroxymethyl-2-methylpyrimidine + GTP → 4-Amino-2-methyl-5-phosphomethylpyrimidine + GDP + H+ | cytosol | - | WP_085197780.1 | -
MECDPDH4: 2C-methyl-D-erythritol 2,4 cyclodiphosphate dehydratase | 2-C-methyl-D-erythritol 2,4-cyclodiphosphate + H+ + Ferredoxin (reduced form 4:2) → 1-hydroxy-2-methyl-2-(E)-butenyl 4-diphosphate + H2O + Ferredoxin (oxidized form 4:2) | cytosol | - | WP_085196622.1 | -
MTHFR: 5,10-methylenetetrahydrofolate reductase (FADH2) | FADH2 + H+ + 5,10-Methylenetetrahydrofolate → 5-Methyltetrahydrofolate + FAD | cytosol | 1.7.99.5 | - | -
PPNCL: Phosphopantothenate-cysteine ligase | D-4'-Phosphopantothenate + CTP + L-Cysteine → N-((R)-4-Phosphopantothenoyl)-L-cysteine + CDP + H+ + Phosphate | cytosol | 6.3.2.5 | WP_085194225.1 | -